Organism: Arabidopsis thaliana
Source: MapMan bin assignment (Mercator4 X4, Ensembl Plants 39)

Genes assigned to this bin (1):
- ATR (Ataxia telangiectasia-mutated and RAD3-like protein)

MapMan bin: DNA damage response > DNA damage sensing and signalling > DNA single-strand break response kinase (ATR)
Identifier: 14.1.2
Parent bin: DNA damage response > DNA damage sensing and signalling
